Carbohydrate-active enzymes of one genome, by CAZy family (locus or protein name [GenBank protein]).
Glycoside Hydrolases (GH) in 22 proteins; GlycosylTransferases (GT) in 35 proteins; Polysaccharide Lyases (PL) in 2 proteins; Carbohydrate Esterases (CE) in 3 proteins; Carbohydrate-Binding Modules (CBM) in 8 proteins

GH1 (2): BB197_05765 [ASA81861.1]; BB197_04385 [ASA81596.1]
GH2 (1): BB197_03925 [ASA81507.1]
GH3 (1): BB197_03960 [ASA81514.1]
GH13 (3): BB197_01480 (TreC) [ASA81084.1]; BB197_09635 [ASA82580.1]; BB197_03975 [ASA81517.1]
GH23 (1): BB197_05615 [ASA81834.1]
GH25 (2): BB197_04210 [ASA81562.1]; BB197_00885 [ASA80977.1]
GH32 (1): BB197_08675 [ASA82401.1]
GH33 (1): BB197_09675 [ASA82588.1]
GH36 (1): BB197_02920 [ASA81327.1]
GH73 (3): BB197_09570 [ASA82568.1]; BB197_00915 [ASA80983.1]; BB197_06290 [ASA81954.1]
GH77 (1): BB197_07470 (MalQ) [ASA82172.1]
GHnc (2): BB197_10845 [ASA82804.1]; BB197_00860 [ASA80972.1]
GT1 (3): BB197_06115 (fragment) [ASA81920.1]; BB197_03795 [ASA81484.1]; BB197_06110 [ASA81919.1]
GT2 (11): BB197_07390 [ASA82158.1]; BB197_06095 [ASA81916.1]; BB197_02740 [ASA81296.1]; BB197_07350 (fragment) [ASA82885.1]; BB197_07660 [ASA82208.1]; BB197_07355 [ASA82151.1]; BB197_07335 [ASA82148.1]; BB197_07385 [ASA82157.1]; BB197_07995 (fragment) [ASA82269.1]; BB197_07550 [ASA82187.1]; BB197_06100 [ASA81917.1]
GT4 (5): BB197_03985 [ASA81519.1]; BB197_07515 (GtfA) [ASA82181.1]; BB197_07395 [ASA82159.1]; BB197_07330 [ASA82147.1]; BB197_03980 [ASA81518.1]
GT5 (1): BB197_04710 [ASA81660.1]
GT8 (5): BB197_07560 [ASA82189.1]; BB197_04490 [ASA81617.1]; BB197_07565 [ASA82190.1]; BB197_07510 (GtfB) [ASA82180.1]; BB197_07555 [ASA82188.1]
GT28 (1): BB197_03160 [ASA81373.1]
GT35 (1): BB197_07465 [ASA82171.1]
GT51 (3): BB197_01290 [ASA81047.1]; BB197_10255 [ASA82692.1]; BB197_02070 [ASA81181.1]
GT100 (1): BB197_06090 [ASA81915.1]
GT101 (1): BB197_07545 [ASA82186.1]
GT113 (1): BB197_07570 [ASA82191.1]
GT119 (2): BB197_04235 [ASA81567.1]; BB197_03555 [ASA81445.1]
PL12 (1): BB197_09545 (fragment) [ASA82564.1]
CE4 (1): BB197_04550 [ASA81628.1]
CE7 (1): BB197_00285 [ASA80882.1]
CE9 (1): BB197_01910 (NagA) [ASA81149.1]
CBM41+CBM41+CBM48+GH13 (1): BB197_06615 [ASA82018.1]
CBM41+CBM48+GH13 (1): BB197_04690 (PulA) [ASA81656.1]
CBM48+GH13 (1): BB197_04695 [ASA81657.1]
CBM50 (2): BB197_10850 [ASA82805.1]; BB197_00240 [ASA80873.1]
CBM70+PL8 (1): BB197_06520 [ASA82000.1]

Name of this entry: Streptococcus agalactiae SG-M163.